Ribosome biogenesis in eukaryotes - Rothia dentocariosa
KEGG pathway rdn03008
Organism: Rothia dentocariosa (Prokaryotes > Bacteria > Actinomycetota > Rothia)
The steps and any description are KEGG's general ones. This genome's genes are matched to them by orthology.
Class: Genetic Information Processing > Translation

[Genes]
- rnc (HMPREF0733_12131): ribonuclease III [K03685; EC 3.1.26.3]
- orn (HMPREF0733_11798): oligoribonuclease [K13288; EC 3.1.-.-]
